3-deoxy-D-manno-octulosonate biosynthesis in Pseudoselenomonas ruminantium

Class: Carbohydrate biosynthesis. Proteins placed by automatic annotation (unreviewed entries).

Sub-pathway: 3-deoxy-D-manno-octulosonate from D-ribulose 5-phosphate
Step 2 of 3: 3-deoxy-8-phosphooctulonate synthase (EC 2.5.1.55). Genes: kdsA (SAMN02910323_1059, A0A1K1N034)
  D-arabinose 5-phosphate + phosphoenolpyruvate + H2O = 3-deoxy-alpha-D-manno-2-octulosonate-8-phosphate + phosphate [RHEA:14053]
